One subsystem of AGORA2 Anaerotruncus colihominis ERR1022453, a genome-scale metabolic model of Anaerotruncus colihominis ERR1022453, version 2.01: 3 reactions and 2 genes.

1. Aminobutyraldehyde Dehydrogenase, EC 1.2.1.-, 1.2.1.19, 1.2.1.3
   4-Aminobutanal + H2O + NAD+ → 4-Aminobutanoate + 2 H+ + NADH  (cytosol)
   Genes: ERR1022453.contigs.RAST.CDS.3966 or ERR1022453.contigs.RAST.CDS.3963
   Rhea 19108; KEGG R02549; MetaNetX MNXR95191

2. 4-Aminobutyraldehyde:nad[c]+ oxidoreductase, EC 1.2.1.3
   4-Aminobutanal + H2O + NADP+ ⇌ 4-Aminobutanoate + 2 H+ + NADPH  (cytosol)
   Genes: ERR1022453.contigs.RAST.CDS.3966 or ERR1022453.contigs.RAST.CDS.3963
   MetaNetX MNXR14923

3. Beta-Aminopropion Aldehyde:NAD+ Oxidoreductase
   beta-Aminopropion aldehyde + H2O + NAD+ → beta-alanine + 2 H+ + NADH  (cytosol)
   Genes: ERR1022453.contigs.RAST.CDS.3963 or ERR1022453.contigs.RAST.CDS.3966
   MetaNetX MNXR95891

Subsystem: Beta-alanine metabolism